One subsystem of EMBL GEMs Fabibacter misakiensis SK 8, a genome-scale metabolic model of Fabibacter misakiensis SK 8: 7 reactions and 7 genes.
The model file names no subsystems; reactions are grouped by the subsystem or pathway that their identifiers have in BiGG, VMH, KEGG or MetaCyc, so a group may be only a fragment of its pathway.

1. Glutaminase, EC 6.3.5.5
   L-Glutamine + H2O -> L-Glutamate + Ammonium  (periplasm)
   Genes: WP_069836837.1

2. Glutamine synthetase, EC 6.3.1.2
   ATP + L-Glutamate + Ammonium -> ADP + L-Glutamine + H+ + Phosphate  (cytosol)
   Genes: WP_069835767.1

3. Glutamate synthase  NADH2, EC 1.4.1.14
   2-Oxoglutarate + L-Glutamine + H+ + NADH -> 2 L-Glutamate + NAD+  (cytosol)
   Genes: WP_069836227.1

4. Glutamate Decarboxylase, EC 4.1.1.15
   L-Glutamate + H+ -> 4-Aminobutanoate + CO2  (cytosol)
   Genes: WP_069835239.1

5. Glutamate dehydrogenase  NAD, EC 1.4.1.4
   L-Glutamate + H2O + NAD+ -> 2-Oxoglutarate + H+ + NADH + Ammonium  (cytosol)
   Genes: WP_069834764.1 or WP_069837139.1

6. Glutamate dehydrogenase (NADP), EC 1.4.1.4
   L-Glutamate + H2O + NADP+ <-> 2-Oxoglutarate + H+ + NADPH + Ammonium  (cytosol)
   Genes: WP_069834764.1 or WP_069837139.1

7. Glutamate synthase (NADPH), EC 1.4.1.13
   2-Oxoglutarate + L-Glutamine + H+ + NADPH -> 2 L-Glutamate + NADP+  (cytosol)
   Genes: WP_069836227.1 and WP_069836228.1

Genes: WP_069835767.1, WP_069835239.1, WP_069834764.1, WP_069837139.1, WP_069836837.1, WP_069836227.1, WP_069836228.1

Subsystem: Glutamate metabolism